Fatty acid biosynthesis in Galemys pyrenaicus

Class: Lipid metabolism. Proteins placed by automatic annotation (unreviewed entries).

Member: 3-hydroxyacyl-[acyl-carrier-protein] dehydratase (EC 4.2.1.59); 3-oxoacyl-[acyl-carrier-protein] reductase (EC 1.1.1.100); beta-ketoacyl-[acyl-carrier-protein] synthase I (EC 2.3.1.41); [acyl-carrier-protein] S-malonyltransferase (EC 2.3.1.39); enoyl-[acyl-carrier-protein] reductase (NADPH, Re-specific) (EC 1.3.1.39); enoyl-[acyl-carrier-protein] reductase (EC 1.3.1.104); oleoyl-[acyl-carrier-protein] hydrolase (EC 3.1.2.14); [acyl-carrier-protein] S-acetyltransferase (EC 2.3.1.38). Genes: J0S82_013255 (A0A8J5ZU70)
  a (3R)-hydroxyacyl-[ACP] = a (2E)-enoyl-[ACP] + H2O [RHEA:13097]
  (3R)-hydroxydecanoyl-[ACP] = (2E)-decenoyl-[ACP] + H2O [RHEA:41860]
  a (3R)-hydroxyacyl-[ACP] + NADP(+) = a 3-oxoacyl-[ACP] + NADPH + H(+) [RHEA:17397]
  a fatty acyl-[ACP] + malonyl-[ACP] + H(+) = a 3-oxoacyl-[ACP] + holo-[ACP] + CO2 [RHEA:22836]
  holo-[ACP] + malonyl-CoA = malonyl-[ACP] + CoA [RHEA:41792]
  octanoyl-[ACP] + malonyl-[ACP] + H(+) = 3-oxodecanoyl-[ACP] + holo-[ACP] + CO2 [RHEA:41852]
  dodecanoyl-[ACP] + malonyl-[ACP] + H(+) = 3-oxotetradecanoyl-[ACP] + holo-[ACP] + CO2 [RHEA:41884]
  tetradecanoyl-[ACP] + malonyl-[ACP] + H(+) = 3-oxohexadecanoyl-[ACP] + holo-[ACP] + CO2 [RHEA:41900]
  decanoyl-[ACP] + malonyl-[ACP] + H(+) = 3-oxododecanoyl-[ACP] + holo-[ACP] + CO2 [RHEA:41868]
  hexanoyl-[ACP] + malonyl-[ACP] + H(+) = 3-oxooctanoyl-[ACP] + holo-[ACP] + CO2 [RHEA:41836]
  butanoyl-[ACP] + malonyl-[ACP] + H(+) = 3-oxohexanoyl-[ACP] + holo-[ACP] + CO2 [RHEA:41820]
  a 2,3-saturated acyl-[ACP] + NADP(+) = a (2E)-enoyl-[ACP] + NADPH + H(+) [RHEA:22564]
  (3R)-hydroxyhexadecanoyl-[ACP] = (2E)-hexadecenoyl-[ACP] + H2O [RHEA:41908]
  (2E)-butenoyl-[ACP] + NADPH + H(+) = butanoyl-[ACP] + NADP(+) [RHEA:41812]
  3-oxobutanoyl-[ACP] + NADPH + H(+) = (3R)-hydroxybutanoyl-[ACP] + NADP(+) [RHEA:41804]
  (3R)-hydroxytetradecanoyl-[ACP] = (2E)-tetradecenoyl-[ACP] + H2O [RHEA:41892]
  3-oxohexadecanoyl-[ACP] + NADPH + H(+) = (3R)-hydroxyhexadecanoyl-[ACP] + NADP(+) [RHEA:41904]
  (3R)-hydroxyoctanoyl-[ACP] = (2E)-octenoyl-[ACP] + H2O [RHEA:41844]
  3-oxooctanoyl-[ACP] + NADPH + H(+) = (3R)-hydroxyoctanoyl-[ACP] + NADP(+) [RHEA:41840]
  (3R)-hydroxyhexanoyl-[ACP] = (2E)-hexenoyl-[ACP] + H2O [RHEA:41828]
  3-oxodecanoyl-[ACP] + NADPH + H(+) = (3R)-hydroxydecanoyl-[ACP] + NADP(+) [RHEA:41856]
  (3R)-hydroxydodecanoyl-[ACP] = (2E)-dodecenoyl-[ACP] + H2O [RHEA:41876]
  (3R)-hydroxybutanoyl-[ACP] = (2E)-butenoyl-[ACP] + H2O [RHEA:41808]
  3-oxohexanoyl-[ACP] + NADPH + H(+) = (3R)-hydroxyhexanoyl-[ACP] + NADP(+) [RHEA:41824]
  hexadecanoyl-[ACP] + malonyl-[ACP] + H(+) = 3-oxooctadecanoyl-[ACP] + holo-[ACP] + CO2 [RHEA:41916]
  (2E)-octenoyl-[ACP] + NADPH + H(+) = octanoyl-[ACP] + NADP(+) [RHEA:41848]
  (3R)-hydroxyoctadecanoyl-[ACP] = (2E)-octadecenoyl-[ACP] + H2O [RHEA:41924]
  (2E)-tetradecenoyl-[ACP] + NADPH + H(+) = tetradecanoyl-[ACP] + NADP(+) [RHEA:41896]
  3-oxododecanoyl-[ACP] + NADPH + H(+) = (3R)-hydroxydodecanoyl-[ACP] + NADP(+) [RHEA:41872]
  (2E)-octadecenoyl-[ACP] + NADPH + H(+) = octadecanoyl-[ACP] + NADP(+) [RHEA:41928]
  hexadecanoyl-[ACP] + H2O = hexadecanoate + holo-[ACP] + H(+) [RHEA:41932]
  3-oxooctadecanoyl-[ACP] + NADPH + H(+) = (3R)-hydroxyoctadecanoyl-[ACP] + NADP(+) [RHEA:41920]
  (2E)-hexenoyl-[ACP] + NADPH + H(+) = hexanoyl-[ACP] + NADP(+) [RHEA:41832]
  (2E)-hexadecenoyl-[ACP] + NADPH + H(+) = hexadecanoyl-[ACP] + NADP(+) [RHEA:41912]
  (2E)-decenoyl-[ACP] + NADPH + H(+) = decanoyl-[ACP] + NADP(+) [RHEA:41864]
  (2E)-dodecenoyl-[ACP] + NADPH + H(+) = dodecanoyl-[ACP] + NADP(+) [RHEA:41880]
  acetyl-[ACP] + malonyl-[ACP] + H(+) = 3-oxobutanoyl-[ACP] + holo-[ACP] + CO2 [RHEA:41800]
  3-oxotetradecanoyl-[ACP] + NADPH + H(+) = (3R)-hydroxytetradecanoyl-[ACP] + NADP(+) [RHEA:41888]
  tetradecanoyl-[ACP] + H2O = tetradecanoate + holo-[ACP] + H(+) [RHEA:30123]
  holo-[ACP] + acetyl-CoA = acetyl-[ACP] + CoA [RHEA:41788]
Member: beta-ketoacyl-[acyl-carrier-protein] synthase I (EC 2.3.1.41). Genes: J0S82_018845 (A0A8J6A874)
  a fatty acyl-[ACP] + malonyl-[ACP] + H(+) = a 3-oxoacyl-[ACP] + holo-[ACP] + CO2 [RHEA:22836]
  octanoyl-[ACP] + malonyl-[ACP] + H(+) = 3-oxodecanoyl-[ACP] + holo-[ACP] + CO2 [RHEA:41852]
  dodecanoyl-[ACP] + malonyl-[ACP] + H(+) = 3-oxotetradecanoyl-[ACP] + holo-[ACP] + CO2 [RHEA:41884]
  decanoyl-[ACP] + malonyl-[ACP] + H(+) = 3-oxododecanoyl-[ACP] + holo-[ACP] + CO2 [RHEA:41868]
  hexanoyl-[ACP] + malonyl-[ACP] + H(+) = 3-oxooctanoyl-[ACP] + holo-[ACP] + CO2 [RHEA:41836]
  tetradecanoyl-[ACP] + malonyl-[ACP] + H(+) = 3-oxohexadecanoyl-[ACP] + holo-[ACP] + CO2 [RHEA:41900]
  butanoyl-[ACP] + malonyl-[ACP] + H(+) = 3-oxohexanoyl-[ACP] + holo-[ACP] + CO2 [RHEA:41820]
Member: very-long-chain 3-oxoacyl-CoA synthase (EC 2.3.1.199). Genes: J0S82_015023 (A0A8J6A5Y0), ELOVL1 (J0S82_019651, A0A8J6DGH5)
  a very-long-chain acyl-CoA + malonyl-CoA + H(+) = a very-long-chain 3-oxoacyl-CoA + CO2 + CoA [RHEA:32727]
Member: very-long-chain (3R)-3-hydroxyacyl-CoA dehydratase (EC 4.2.1.134). Genes: J0S82_004220 (A0A8J5ZSA3), J0S82_008264 (A0A8J6DHF5), J0S82_007208 (A0A8J6DPK1), J0S82_018570 (A0A8J6DVI0)
  a very-long-chain (3R)-3-hydroxyacyl-CoA = a very-long-chain (2E)-enoyl-CoA + H2O [RHEA:45812]
  (3R)-hydroxyhexadecanoyl-CoA = (2E)-hexadecenoyl-CoA + H2O [RHEA:39159]
